Pathway: Ubiquinone and other terpenoid-quinone biosynthesis - Taylorella equigenitalis 14/56
KEGG pathway teg00130
Organism: Taylorella equigenitalis 14/56 (Prokaryotes > Bacteria > Betaproteobacteria > Taylorella)
Projected from a reference pathway through KEGG orthologs, so not all of it need apply to this organism.
Class: Metabolism > Metabolism of cofactors and vitamins

Ubiquinone (UQ), also called coenzyme Q, and plastoquinone (PQ) are electron carriers in oxidative phosphorylation and photosynthesis, respectively. The quinoid nucleus of ubiquinone is derived from the shikimate pathway; 4-hydroxybenzoate is directly formed from chorismate in bacteria, while it can be formed from either chorismate or tyrosine in yeast. The following biosynthesis of terpenoid moiety involves reactions of prenylation, decarboxylation, and three hydroxylations alternating with three methylations. The order of these reactions are somewhat different between bacteria and yeast. Phylloquinone (vitamin K1), menaquinone (vitamin K2), and tocopherol (vitamin E) are fat-soluble vitamins. Phylloquinone is a compound present in all photosynthetic plants serving as a cofactor for photosystem I-mediated electron transport. Menaquinone is an obligatory component of the electron-transfer pathway in bacteria.

Ubiquinone biosynthesis, prokaryotes, chorismate (+ polyprenyl-PP) => ubiquinol (module M00117, partly present)
1) Chorismate <=> 4-Hydroxybenzoate. Reaction R01302. No gene is listed for this step.
2) 4-Hydroxybenzoate + all-trans-Polyprenyl diphosphate => 4-Hydroxy-3-polyprenylbenzoate. all-trans-Polyprenyl diphosphate + 4-Hydroxybenzoate <=> 4-Hydroxy-3-polyprenylbenzoate + Diphosphate (R05000, EC 2.5.1.39). Catalysed by 4-hydroxybenzoate polyprenyltransferase: KUK_1057.
3) 4-Hydroxy-3-polyprenylbenzoate => 2-Polyprenylphenol. 2-Polyprenylphenol + CO2 <=> 4-Hydroxy-3-polyprenylbenzoate (R04985, EC 4.1.1.98). Catalysed by 4-hydroxy-3-polyprenylbenzoate decarboxylase: ubiD (KUK_0326); flavin prenyltransferase: KUK_1244.
4) 2-Polyprenylphenol => 2-Polyprenyl-6-hydroxyphenol. Reaction R08768. No gene is listed for this step.
5) 2-Polyprenyl-6-hydroxyphenol => 2-Polyprenyl-6-methoxyphenol. 2-Polyprenyl-6-hydroxyphenol + S-Adenosyl-L-methionine <=> 2-Polyprenyl-6-methoxyphenol + S-Adenosyl-L-homocysteine (R08769, EC 2.1.1.222). Catalysed by 2-polyprenyl-6-hydroxyphenyl methylase / 3-demethylubiquinone-9 3-methyltransferase: ubiG (KUK_0424).
6) 2-Polyprenyl-6-methoxyphenol => 2-Methoxy-6-all-trans-polyprenyl-1,4-benzoquinol. Reaction R12658. No gene is listed for this step.
7) 2-Methoxy-6-all-trans-polyprenyl-1,4-benzoquinol => 5-Methoxy-2-methyl-3-(all-trans-polyprenyl)benzene-1,4-diol. S-Adenosyl-L-methionine + 2-Methoxy-6-all-trans-polyprenyl-1,4-benzoquinol <=> S-Adenosyl-L-homocysteine + 5-Methoxy-2-methyl-3-(all-trans-polyprenyl)benzene-1,4-diol (R09737, EC 2.1.1.201). Catalysed by demethylmenaquinone methyltransferase / 2-methoxy-6-polyprenyl-1,4-benzoquinol methylase: ubiE (KUK_1224).
8) 5-Methoxy-2-methyl-3-(all-trans-polyprenyl)benzene-1,4-diol => 3-Demethylubiquinol. Reaction R12067. No gene is listed for this step.
9) 3-Demethylubiquinol => Ubiquinol. S-Adenosyl-L-methionine + 3-Demethylubiquinol <=> S-Adenosyl-L-homocysteine + Ubiquinol (R12657, EC 2.1.1.64). Catalysed by 2-polyprenyl-6-hydroxyphenyl methylase / 3-demethylubiquinone-9 3-methyltransferase: ubiG.

Further reactions
Demethylmenaquinol => Menaquinol. Demethylmenaquinol + S-Adenosyl-L-methionine <=> Menaquinol + S-Adenosyl-L-homocysteine (R09736, EC 2.1.1.163). Catalysed by demethylmenaquinone methyltransferase / 2-methoxy-6-polyprenyl-1,4-benzoquinol methylase: ubiE.
2-Polyprenyl-6-methoxy-1,4-benzoquinone + S-Adenosyl-L-methionine <=> 2-Polyprenyl-3-methyl-6-methoxy-1,4-benzoquinone + S-Adenosyl-L-homocysteine (R08774). Catalysed by demethylmenaquinone methyltransferase / 2-methoxy-6-polyprenyl-1,4-benzoquinol methylase: ubiE.
